Protoheme biosynthesis in Consotaella salsifontis

Class: Porphyrin-containing compound metabolism. Proteins placed by automatic annotation (unreviewed entries).

Sub-pathway: protoheme from protoporphyrin-IX
Step 1 of 1: protoporphyrin ferrochelatase (EC 4.98.1.1); coproporphyrin ferrochelatase (EC 4.99.1.9). Genes: hemH (SAMN05428963_106114, A0A1T4R8M4)
  heme b + 2 H(+) = protoporphyrin IX + Fe(2+) [RHEA:22584]
  Fe-coproporphyrin III + 2 H(+) = coproporphyrin III + Fe(2+) [RHEA:49572]
